Organism: Oryza sativa Japonica Group
Source: MapMan bin assignment (MapMan store resource 541)

Genes assigned to this bin (2):
- LOC4351724 (protein SUPPRESSOR OF GENE SILENCING 3 homolog)
- LOC4351726 (protein SUPPRESSOR OF GENE SILENCING 3 homolog)

MapMan bin: RNA processing > mRNA silencing > transacting siRNA pathway > stabilization factor (SGS3)
Identifier: 16.5.1.7
Parent bin: RNA processing > mRNA silencing > transacting siRNA pathway
